Organism: Sinorhizobium mexicanum. Proteins placed by automatic annotation (unreviewed entries).

Member: glycine hydroxymethyltransferase (EC 2.1.2.1); D-alanine 2-hydroxymethyltransferase (EC 2.1.2.7). Genes: glyA (FKV68_06490, A0A859QJ80)
  (6R)-5,10-methylene-5,6,7,8-tetrahydrofolate + glycine + H2O = (6S)-5,6,7,8-tetrahydrofolate + L-serine [RHEA:15481]
  (6R)-5,10-methylene-5,6,7,8-tetrahydrofolate + D-alanine + H2O = 2-methylserine + (6S)-5,6,7,8-tetrahydrofolate [RHEA:10064]
Member: methylenetetrahydrofolate reductase (NADH) (EC 1.5.1.54); methylenetetrahydrofolate reductase [NAD(P)H] (EC 1.5.1.20). Genes: metF (FKV68_14405, A0A859QFP6), FKV68_11385 (A0A859QNP9)
  (6S)-5-methyl-5,6,7,8-tetrahydrofolate + NAD(+) = (6R)-5,10-methylene-5,6,7,8-tetrahydrofolate + NADH + H(+) [RHEA:19821]
Member: formate--tetrahydrofolate ligase (EC 6.3.4.3). Genes: fhs (FKV68_15350, A0A859QTA5)
  (6S)-5,6,7,8-tetrahydrofolate + formate + ATP = (6R)-10-formyltetrahydrofolate + ADP + phosphate [RHEA:20221]
Member: methylenetetrahydrofolate dehydrogenase (NADP(+)) (EC 1.5.1.5); methenyltetrahydrofolate cyclohydrolase (EC 3.5.4.9). Genes: folD (FKV68_03825, A0A859QFA1)
  (6R)-5,10-methylene-5,6,7,8-tetrahydrofolate + NADP(+) = (6R)-5,10-methenyltetrahydrofolate + NADPH [RHEA:22812]
  (6R)-5,10-methenyltetrahydrofolate + H2O = (6R)-10-formyltetrahydrofolate + H(+) [RHEA:23700]

Pathway: tetrahydrofolate interconversion (one-carbon metabolism) in Sinorhizobium mexicanum.
